Organism: Xanthomonas oryzae pv. oryzae PXO99A. Proteins placed by automatic annotation (unreviewed entries).

Member: D-alanine--D-alanine ligase (EC 6.3.2.4). Genes: ddl (PXO_04365, A0A0K0GHU5), ddl (PXO_02772, A0A0K0GRC1)
  2 D-alanine + ATP = D-alanyl-D-alanine + ADP + phosphate + H(+) [RHEA:11224]
Member: UDP-N-acetylmuramoyl-L-alanyl-D-glutamate--2,6-diaminopimelate ligase (EC 6.3.2.13). Genes: murE (PXO_04371, A0A0K0GHM7)
  UDP-N-acetyl-alpha-D-muramoyl-L-alanyl-D-glutamate + meso-2,6-diaminopimelate + ATP = UDP-N-acetyl-alpha-D-muramoyl-L-alanyl-gamma-D-glutamyl-meso-2,6-diaminopimelate + ADP + phosphate + H(+) [RHEA:23676]
Member: peptidoglycan glycosyltransferase (EC 2.4.99.28). Genes: mrdB (PXO_04258, A0A0K0GHG9), ftsW (PXO_04368, A0A0K0GHX9), mtgA (PXO_01669, A0A0K0GLB1), mrcB (PXO_01595, A0A0K0GLH8), PXO_02356 (A0A0K0GPD5)
  [GlcNAc-(1->4)-Mur2Ac(oyl-L-Ala-gamma-D-Glu-L-Lys-D-Ala-D-Ala)](n)-di-trans,octa-cis-undecaprenyl diphosphate + beta-D-GlcNAc-(1->4)-Mur2Ac(oyl-L-Ala-gamma-D-Glu-L-Lys-D-Ala-D-Ala)-di-trans,octa-cis-undecaprenyl diphosphate = [GlcNAc-(1->4)-Mur2Ac(oyl-L-Ala-gamma-D-Glu-L-Lys-D-Ala-D-Ala)](n+1)-di-trans,octa-cis-undecaprenyl diphosphate + di-trans,octa-cis-undecaprenyl diphosphate + H(+) [RHEA:23708]
Member: UDP-N-acetylmuramoyl-tripeptide--D-alanyl-D-alanine ligase (EC 6.3.2.10). Genes: murF (PXO_04370, A0A0K0GHQ2)
  D-alanyl-D-alanine + UDP-N-acetyl-alpha-D-muramoyl-L-alanyl-gamma-D-glutamyl-meso-2,6-diaminopimelate + ATP = UDP-N-acetyl-alpha-D-muramoyl-L-alanyl-gamma-D-glutamyl-meso-2,6-diaminopimeloyl-D-alanyl-D-alanine + ADP + phosphate + H(+) [RHEA:28374]
Member: undecaprenyldiphospho-muramoylpentapeptide beta-N-acetylglucosaminyltransferase (EC 2.4.1.227). Genes: murG (PXO_04367, A0A0K0GHI6)
  di-trans,octa-cis-undecaprenyl diphospho-N-acetyl-alpha-D-muramoyl-L-alanyl-D-glutamyl-meso-2,6-diaminopimeloyl-D-alanyl-D-alanine + UDP-N-acetyl-alpha-D-glucosamine = di-trans,octa-cis-undecaprenyl diphospho-[N-acetyl-alpha-D-glucosaminyl-(1->4)]-N-acetyl-alpha-D-muramoyl-L-alanyl-D-glutamyl-meso-2,6-diaminopimeloyl-D-alanyl-D-alanine + UDP + H(+) [RHEA:31227]
Member: UDP-N-acetyl-alpha-D-muramoyl-L-alanyl-L-glutamate epimerase (EC 5.1.1.23). Genes: murL (PXO_02012, A0A0K0GNM2)
  UDP-N-acetyl-alpha-D-muramoyl-L-alanyl-L-glutamate + ATP + H2O = UDP-N-acetyl-alpha-D-muramoyl-L-alanyl-D-glutamate + AMP + diphosphate + H(+) [RHEA:58812]
Member: UDP-N-acetylmuramoyl-L-alanine--L-glutamate ligase (EC 6.3.2.53). Genes: murD (PXO_02013, A0A0K0GNE4)
  UDP-N-acetyl-alpha-D-muramoyl-L-alanine + L-glutamate + ATP = UDP-N-acetyl-alpha-D-muramoyl-L-alanyl-L-glutamate + ADP + phosphate + H(+) [RHEA:58816]
Other members. Genes: mrdA (PXO_04259, A0A0K0GH52), PXO_04285 (A0A0K0GHB3), ftsI (PXO_04372, A0A0K0GHU0), mviN (PXO_00013, A0A0K0GIW2), PXO_02338 (A0A0K0GP11)

Pathway: peptidoglycan biosynthesis (cell wall biogenesis) in Xanthomonas oryzae pv. oryzae PXO99A.
